FoxO signaling pathway - Hippoglossus hippoglossus (Atlantic halibut)
KEGG pathway hhip04068
Organism: Hippoglossus hippoglossus (Atlantic halibut) (Eukaryotes > Animals > Fishes > other Teleostei)
Projected from a reference pathway through KEGG orthologs, so not all of it need apply to this organism.
Class: Environmental Information Processing > Signal transduction

The forkhead box O (FOXO) family of transcription factors regulates the expression of genes in cellular physiological events including apoptosis, cell-cycle control, glucose metabolism, oxidative stress resistance, and longevity. A central regulatory mechanism of FOXO proteins is phosphorylation by the serine-threonine kinase Akt/protein kinase B (Akt/PKB), downstream of phosphatidylinositol 3-kinase (PI3K), in response to insulin or several growth factors. Phosphorylation at three conserved residues results in the export of FOXO proteins from the nucleus to the cytoplasm, thereby decreasing expression of FOXO target genes. In contrast, the stress-activated c-Jun N-terminal kinase (JNK) and the energy sensing AMP-activated protein kinase (AMPK), upon oxidative and nutrient stress stimuli phosphorylate and activate FoxOs. Aside from PKB, JNK and AMPK, FOXOs are regulated by multiple players through several post-translational modifications, including phosphorylation, but also acetylation, methylation and ubiquitylation.

Interactions and regulation (reference wiring, genes placed by orthology)
  Key: -> activation, -| inhibition, => induced expression, =| repressed expression, --- binding, -+- dissociation, ..> indirect effect, -/- lost interaction, ... state change.
  tgfb1a group (tgfb1a, tgfb5, tgfb2, tgfb3, 117758516 [TGFB3]) -> tgfbr1b group (tgfbr1b, tgfbr2l, 117770903 [TGFBR2], 117777178 [TGFBR2])
  tgfbr1b group -> smad3a/smad3b
  ADP -> stk11
  stk11 -> prkaa2 group (prkaa2, prkaa1, prkab1b, prkab1a, prkab2, prkag1, prkag3a, 117753907 [PRKAG], 117778456 [PRKAG]); foxo1a group (foxo1a, foxo3a, foxo3b, foxo6b, foxo4, 117774873 [FOXO1], 117777183 [FOXO6]) (phosphorylation)
  prkaa2 group -> foxo1a group (phosphorylation)
  AMP -> stk11
  smad4a group (smad4a, 117767308 [SMAD4], si:dkey-222b8.1, 117776628 [SMAD4]) -> smad3a/smad3b
  mapk8b group (mapk8b, mapk9, mapk10, mapk8a) -> foxo1a group (phosphorylation)
  117762186 [STK4] -> foxo1a group (phosphorylation)
  nlk1/117773159 [NLK] -| foxo1a group (phosphorylation)
  igf1/117765172 [IGF1] -> igf1rb/igf1ra
  igf1rb/igf1ra -> irs4b group (irs4b, irs2b, si:ch73-335l21.1, si:ch211-284e13.4, 117774049 [IRS2])
  irs4b group -> pik3cd group (pik3cd, pik3cb, pik3r3b, pik3r1, pik3r2, 117760503 [PIK3CA_B_D], 117778034 [PIK3CA_B_D], zgc:158659, 117760625 [PIK3R1_2_3], 117768381 [PIK3R1_2_3], 117778159 [PIK3R1_2_3])
  pik3cd group -> Phosphatidylinositol-3,4,5-trisphosphate
  Phosphatidylinositol-3,4,5-trisphosphate -> pdpk1b
  pdpk1b -> ikbkb/117753178 [IKBKA]/117775975 [IKBKA]; akt1 group (akt1, akt3b, akt2, akt3a, 117774515 [AKT]); sgk1 group (sgk1, sgk2b, sgk2a, sgk3, si:ch211-195b13.1) (phosphorylation)
  sgk1 group -| foxo1a group (phosphorylation)
  akt1 group -> ikbkb/117753178 [IKBKA]/117775975 [IKBKA] (phosphorylation)
  akt1 group -| foxo1a group (phosphorylation)
  ikbkb/117753178 [IKBKA]/117775975 [IKBKA] -| foxo1a group (phosphorylation)
  ikbkb/117753178 [IKBKA]/117775975 [IKBKA] -| ptenb/117775205 [PTEN]
  ptenb/117775205 [PTEN] -| Phosphatidylinositol-3,4,5-trisphosphate (dephosphorylation)
  insb/ins -> insrb/insra
  insrb/insra -> irs4b group
  setd7 -| foxo1a group (methylation)
  L-Glutamate -> grm1b/grm1a
  grm1b/grm1a --- homer2 group (homer2, homer1b, 117759861 [HOMER], 117771771 [HOMER], 117778414 [HOMER]); agap2/117761424 [AGAP2]
  homer2 group -> pik3cd group (indirect effect)
  agap2/117761424 [AGAP2] -> pik3cd group (indirect effect)
  117770770 [IL6] -> stat3 (indirect effect)
  stat3 -> foxo1a group
  il10 -> stat3 (indirect effect)
  csnk1e/117766259 [CSNK1E] -> foxo1a group (phosphorylation)
  mapk11 group (mapk11, mapk12b, mapk14b, mapk12a, mapk13, mapk14a, zgc:171775) -> foxo1a group (phosphorylation)
  cdk2 -| foxo1a group (phosphorylation)
  prmt1 -> foxo1a group (methylation)
  usp7 -| foxo1a group
  foxo1a group => ccnb1/ccnb2/ccnb3; ccnd1 group (ccnd1, ccnd2a, ccndx, 117762757 [CCND1], 117757192 [CCND2]); ccng2/117768094 [CCNG2]; cdkn2; cdkn2d; cdkn1d/cdkn1a; cdkn1ba/cdkn1bb; rbl2; plk1 group (plk1, plk2b, plk3, plk4); gadd45ab group (gadd45ab, gadd45ga, gadd45aa, 117755691 [GADD45], 117760651 [GADD45], 117772062 [GADD45], 117772065 [GADD45]); faslg/cd40lg; 117776052 [BCL2L11]; tnfsf10/117756449 [TNFSF10]; bcl6aa/bcl6ab; bnip4/zgc:73226; atg12; gabarapa group (gabarapa, gabarapl2, 117752555 [GABARAP], zgc:92606); cat; sod2; atm; pck2/pck1; g6pca.2 group (g6pca.2, g6pca.1, g6pc3, 117754755 [G6PC]); il7r; klf2b/117760770 [KLF2]; s1pr1/s1pr4; rag1/rag2; fbxo25/fbxo32; si:ch73-6k14.2
  egf -> egfra/117753648 [EGFR]
  egfra/117753648 [EGFR] -> grb2b
  grb2b -> sos2/117763559 [SOS]
  sos2/117763559 [SOS] -> kras/117763573 [HRAS]/zgc:55558
  kras/117763573 [HRAS]/zgc:55558 -> braf/raf1a/araf
  braf/raf1a/araf -> map2k1/map2k2a (phosphorylation)
  map2k1/map2k2a -> mapk3/mapk1 (phosphorylation)
  mapk3/mapk1 -| foxo1a group (phosphorylation)

Genes
  irs4b (117751826): insulin receptor substrate 2 [K07187]
  ccnb2 (117752035): G2/mitotic-specific cyclin-B2 [K21770]
  si:ch73-335l21.1 (117752039): LOW QUALITY PROTEIN: insulin receptor substrate 1-B [K16172]
  117752058: MFS transporter, SP family, solute carrier family 2 (facilitated glucose transporter), member 4 [K07191]
  gabarapa (117752082): GABA(A) receptor-associated protein a [K08341]
  ccnb3 (117752110): G2/mitotic-specific cyclin-B3 isoform X1 [K21771]
  ptenb (117752448): phosphatidylinositol 3,4,5-trisphosphate 3-phosphatase and dual-specificity protein phosphatase PTEN [K01110; EC 3.1.3.16, 3.1.3.48, 3.1.3.67]
  mapk8b (117752542): mitogen-activated protein kinase 8 isoform X1 [K04440; EC 2.7.11.24]
  117752555: GABA(A) receptor-associated protein [K08341]
  g6pca.2 (117752846): glucose-6-phosphatase [K01084; EC 3.1.3.9]
  g6pca.1 (117752848): glucose-6-phosphatase a, catalytic subunit, tandem duplicate 1 [K01084; EC 3.1.3.9]
  g6pc3 (117753080): glucose-6-phosphatase 3 [K01084; EC 3.1.3.9]
  117753178: inhibitor of nuclear factor kappa-B kinase subunit alpha-like [K04467; EC 2.7.11.10]
  ep300a (117753189): histone acetyltransferase p300 isoform X1 [K04498; EC 2.3.1.48]
  csnk1e (117753225): casein kinase I [K08960; EC 2.7.11.1]
  pdpk1b (117753368): 3-phosphoinositide-dependent protein kinase 1 [K06276; EC 2.7.11.1]
  117753648: melanoma receptor tyrosine-protein kinase-like isoform X1 [K04361; EC 2.7.10.1]
  sgk3 (117753714): serine/threonine-protein kinase Sgk3 [K13304; EC 2.7.11.1]
  tnfsf10 (117753842): tumor necrosis factor ligand superfamily member 10 [K04721]
  117753907: 5'-AMP-activated protein kinase, regulatory gamma subunit [K07200]
  pck2 (117753963): phosphoenolpyruvate carboxykinase [GTP], mitochondrial [K01596; EC 4.1.1.32]
  tgfbr1b (117753981): TGF-beta receptor type-1b [K04674; EC 2.7.11.30]
  igf1rb (117754056): insulin-like growth factor 1b receptor isoform X1 [K05087; EC 2.7.10.1]
  homer2 (117754391): homer protein homolog 2 isoform X1 [K15010]
  tgfbr2l (117754491): LOW QUALITY PROTEIN: TGF-beta receptor type-2 [K04388; EC 2.7.11.30]
  117754755: glucose-6-phosphatase 2-like isoform X1 [K01084; EC 3.1.3.9]
  irs2b (117755348): insulin receptor substrate 2 [K07187]
  akt1 (117755641): RAC-alpha serine/threonine-protein kinase [K04456; EC 2.7.11.1]
  117755691: growth arrest and DNA-damage-inducible protein [K04402]
  plk4 (117755877): serine/threonine-protein kinase PLK4 [K08863; EC 2.7.11.21]
  foxo3a (117756109): forkhead box protein O3a [K09408]
  grm1b (117756137): metabotropic glutamate receptor 1b isoform X1 [K04603]
  smad3a (117756333): mothers against decapentaplegic homolog 3a [K23605]
  117756449: tumor necrosis factor ligand superfamily member 10-like [K04721]
  foxg1a (117756469): forkhead box protein G1 [K09385]
  tgfb3 (117756644): transforming growth factor beta-3 proprotein isoform X1 [K13377]
  sos2 (117756659): son of sevenless homolog 2 isoform X1 [K03099]
  cdkn1ba (117756987): cyclin-dependent kinase inhibitor 1Ba [K06624]
  mdm2 (117757032): E3 ubiquitin-protein ligase Mdm2 [K06643; EC 2.3.2.27]
  igf1 (117757155): insulin-like growth factor I [K05459]
  117757192: G1/S-specific cyclin-D2 [K10151]
  mapk11 (117757226): mitogen-activated protein kinase 11 [K04441; EC 2.7.11.24]
  mapk12b (117757227): mitogen-activated protein kinase 12b [K04441; EC 2.7.11.24]
  cdkn1d (117757274): cyclin-dependent kinase inhibitor 1D [K06625]
  braf (117757425): serine/threonine-protein kinase B-raf isoform X1 [K04365; EC 2.7.11.1]
  sgk1 (117757978): serine/threonine-protein kinase Sgk1 isoform X1 [K13302; EC 2.7.11.1]
  sod2 (117758117): superoxide dismutase [Mn], mitochondrial [K04564; EC 1.15.1.1]
  grm1a (117758227): metabotropic glutamate receptor 1 isoform X1 [K04603]
  117758516: transforming growth factor beta-3 [K13377]
  fbxo25 (117758661): F-box only protein 25 isoform X1 [K10305]
  foxo3b (117758842): forkhead box protein O3B [K09408]
  ccnd1 (117759437): G1/S-specific cyclin-D1 [K04503]
  map2k2a (117759678): dual specificity mitogen-activated protein kinase kinase 2a [K04369; EC 2.7.12.2]
  s1pr1 (117759844): sphingosine 1-phosphate receptor 1 [K04288]
  117759861: homer protein homolog 3-like isoform X1 [K15010]
  pik3r3b (117760130): phosphoinositide-3-kinase, regulatory subunit 3b (gamma) isoform X1 [K02649]
  faslg (117760140): tumor necrosis factor ligand superfamily member 6 [K04389]
  bcl6aa (117760298): BCL6A transcription repressor a isoform X1 [K15618]
  117760503: phosphatidylinositol 4,5-bisphosphate 3-kinase catalytic subunit alpha isoform-like [K00922; EC 2.7.1.153]
  gadd45ab (117760569): growth arrest and DNA-damage-inducible, alpha, b [K04402]
  s1pr4 (117760607): sphingosine 1-phosphate receptor 4 [K04293]
  117760625: phosphoinositide-3-kinase regulatory subunit alpha/beta/delta [K02649]
  prkaa2 (117760639): 5'-AMP-activated protein kinase catalytic subunit alpha-2 isoform X1 [K07198; EC 2.7.11.31]
  117760651: growth arrest and DNA-damage-inducible protein [K04402]
  insrb (117760725): LOW QUALITY PROTEIN: insulin receptor b [K04527; EC 2.7.10.1]
  117760770: Krueppel-like factor 2 [K17845]
  prkag1 (117761288): 5'-AMP-activated protein kinase subunit gamma-1 [K07200]
  pck1 (117761378): phosphoenolpyruvate carboxykinase, cytosolic [GTP] [K01596; EC 4.1.1.32]
  crebbpa (117761398): CREB-binding protein isoform X1 [K04498; EC 2.3.1.48]
  mapk14b (117761402): mitogen-activated protein kinase 14B [K04441; EC 2.7.11.24]
  117761424: Arf-GAP with GTPase, ANK repeat and PH domain-containing protein 2 [K17848]
  cdk2 (117761594): cyclin-dependent kinase 2 [K02206; EC 2.7.11.22]
  cdkn1a (117761857): cyclin-dependent kinase inhibitor 1 isoform X1 [K06625]
  il10 (117762109): interleukin-10 isoform X1 [K05443]
  117762186: serine/threonine-protein kinase 4-like isoform X1 [K04411]
  rbl2 (117762639): retinoblastoma-like protein 2 isoform X1 [K16332]
  117762757: G1/S-specific cyclin-D1 [K04503]
  cdkn1bb (117762828): cyclin-dependent kinase inhibitor 1Bb [K06624]
  kras (117762987): GTPase KRas isoform X1 [K07827]
  rag2 (117763073): V(D)J recombination-activating protein 2 [K10988]
  map2k1 (117763104): dual specificity mitogen-activated protein kinase kinase 1 isoform X1 [K04368; EC 2.7.12.2]
  smad3b (117763466): mothers against decapentaplegic homolog 3b [K23605]
  mapk12a (117763532): mitogen-activated protein kinase 12 [K04441; EC 2.7.11.24]
  117763559: son of sevenless [K03099]
  117763573: GTPase HRas [K02833]
  rag1 (117763719): V(D)J recombination-activating protein 1 [K10628; EC 2.3.2.27]
  ccnd2a (117763749): G1/S-specific cyclin-D2a isoform X1 [K10151]
  igf1ra (117763797): insulin-like growth factor 1a receptor [K05087; EC 2.7.10.1]
  cat (117763812): catalase [K03781; EC 1.11.1.6]
  gabarapl2 (117763863): gamma-aminobutyric acid receptor-associated protein-like 2 [K08341]
  akt3b (117764087): RAC-gamma serine/threonine-protein kinase [K04456; EC 2.7.11.1]
  mapk13 (117764155): mitogen-activated protein kinase 13 [K04441; EC 2.7.11.24]
  mapk14a (117764159): mitogen-activated protein kinase 14A isoform X1 [K04441; EC 2.7.11.24]
  agap2 (117764378): arf-GAP with GTPase, ANK repeat and PH domain-containing protein 2 isoform X1 [K17848]
  pik3cd (117764692): phosphatidylinositol 4,5-bisphosphate 3-kinase catalytic subunit delta isoform isoform X1 [K00922; EC 2.7.1.153]
  sgk2a (117764836): serine/threonine-protein kinase Sgk2 [K13303; EC 2.7.11.1]
  zgc:171775 (117764912): STKc_p38 domain-containing protein isoform X1 [K04441; EC 2.7.11.24]
  117765172: insulin-like growth factor 1 [K05459]
  raf1a (117765330): raf-1 proto-oncogene, serine/threonine kinase a isoform X1 [K04366; EC 2.7.11.1]
  usp7 (117765682): ubiquitin carboxyl-terminal hydrolase 7 isoform X1 [K11838; EC 3.4.19.12]
  cdkn2 (117765838): cyclin-dependent kinase 4 inhibitor B [K04685]
  nlk1 (117766000): nemo-like kinase, type 1 [K04468; EC 2.7.11.24]
  ep300b (117766207): histone acetyltransferase p300 isoform X1 [K04498; EC 2.3.1.48]
  117766259: casein kinase I [K08960; EC 2.7.11.1]
  ccndx (117766356): cyclin Dx [K10151]
  grb2b (117766449): growth factor receptor-bound protein 2b isoform X1 [K04364]
  mapk3 (117766747): mitogen-activated protein kinase 3 [K04371; EC 2.7.11.24]
  cdkn2d (117766770): cyclin-dependent kinase 4 inhibitor D [K06623]
  zgc:55558 (117766775): GTPase HRas [K07827]
  stat3 (117766856): signal transducer and activator of transcription 3 isoform X1 [K04692]
  crebbpb (117766859): CREB binding protein b isoform X1 [K04498; EC 2.3.1.48]
  prmt1 (117767014): protein arginine N-methyltransferase 1 isoform X1 [K11434; EC 2.1.1.319]
  homer1b (117767255): homer protein homolog 1b isoform X1 [K15010]
  117767308: mothers against decapentaplegic homolog 4 [K04501]
  prkab1b (117767355): 5'-AMP-activated protein kinase subunit beta-1b [K07199]
  ikbkb (117767714): inhibitor of nuclear factor kappa-B kinase subunit beta isoform X1 [K07209; EC 2.7.11.10]
  si:ch73-6k14.2 (117767808): uncharacterized protein si:ch73-6k14.2 [K27679]
  araf (117767832): serine/threonine-protein kinase A-Raf [K08845; EC 2.7.11.1]
  plk2b (117767980): serine/threonine-protein kinase PLK2b isoform X1 [K08861; EC 2.7.11.21]
  mapk1 (117767997): mitogen-activated protein kinase 1 [K04371; EC 2.7.11.24]
  117768094: cyclin G2 [K10146]
  gadd45ga (117768221): growth arrest and DNA-damage-inducible, gamma a [K04402]
  117768381: phosphoinositide-3-kinase regulatory subunit alpha/beta/delta [K02649]
  foxo4 (117768923): forkhead box protein O4 [K12358]
  mapk9 (117769257): mitogen-activated protein kinase 9 [K04440; EC 2.7.11.24]
  insb (117769264): preproinsulin b [K04526]
  egf (117769534): pro-epidermal growth factor [K04357]
  tgfb5 (117769623): transforming growth factor beta-2 proprotein [K13376]
  cd40lg (117769667): CD40 ligand isoform X1 [K04389]
  setd7 (117769700): histone-lysine N-methyltransferase SETD7 [K11431; EC 2.1.1.364]
  plk1 (117770384): serine/threonine-protein kinase PLK1 [K06631; EC 2.7.11.21]
  si:ch211-195b13.1 (117770584): STKc_SGK domain-containing protein isoform X1 [K13302; EC 2.7.11.1]
  foxo6b (117770704): forkhead box protein O6b [K09408]
  117770770: interleukin 6 [K05405]
  117770903: TGF-beta receptor type-2-like [K04388; EC 2.7.11.30]
  si:dkey-222b8.1 (117771112): mothers against decapentaplegic homolog 4 isoform X1 [K04501]
  prkab1a (117771209): 5'-AMP-activated protein kinase subunit beta-1a isoform X1 [K07199]
  pik3r1 (117771255): phosphatidylinositol 3-kinase regulatory subunit alpha [K02649]
  il7r (117771349): interleukin-7 receptor subunit alpha isoform X1 [K05072]
  ccng2 (117771364): cyclin-G2 [K10146]
  skp2 (117771425): S-phase kinase-associated protein 2 isoform X1 [K03875]
  smad4a (117771484): mothers against decapentaplegic homolog 4a [K04501]
  prkaa1 (117771521): 5'-AMP-activated protein kinase catalytic subunit alpha-1 [K07198; EC 2.7.11.31]
  ccnb1 (117771671): G2/mitotic-specific cyclin-B1 isoform X1 [K05868]
  117771771: homer protein homolog 1-like [K15010]
  117772062: growth arrest and DNA-damage-inducible protein [K04402]
  117772065: growth arrest and DNA-damage-inducible protein [K04402]
  zgc:73226 (117772147): BCL2/adenovirus E1B 19 kDa protein-interacting protein 3 [K15464]
  mapk10 (117772227): mitogen-activated protein kinase 10 isoform X1 [K04440; EC 2.7.11.24]
  akt2 (117772327): RAC-beta serine/threonine-protein kinase [K04456; EC 2.7.11.1]
  tgfb1a (117772384): transforming growth factor, beta 1a isoform X1 [K13375]
  atm (117772580): serine-protein kinase ATM [K04728; EC 2.7.11.1]
  pik3cb (117772752): phosphatidylinositol 4,5-bisphosphate 3-kinase catalytic subunit beta isoform [K00922; EC 2.7.1.153]
  foxo1a (117772879): forkhead box protein O1-A [K07201]
  117773159: LOW QUALITY PROTEIN: serine/threonine-protein kinase NLK-like [K04468; EC 2.7.11.24]
  foxg1c (117773486): forkhead box protein G1c [K09385]
  117774049: insulin receptor substrate 2 [K07187]
  si:ch211-284e13.4 (117774495): insulin receptor substrate 1-B [K16172]
  117774515: RAC-beta serine/threonine-protein kinase-like isoform X1 [K04456; EC 2.7.11.1]
  ins (117774639): insulin [K04526]
  117774873: forkhead box protein O1-A-like [K07201]
  117775205: phosphatidylinositol 3,4,5-trisphosphate 3-phosphatase and dual-specificity protein phosphatase PTEN [K01110; EC 3.1.3.16, 3.1.3.48, 3.1.3.67]
  akt3a (117775231): RAC-gamma serine/threonine-protein kinase [K04456; EC 2.7.11.1]
  bnip4 (117775381): BCL2 interacting protein 4 [K15464]
  sirt1 (117775685): NAD-dependent protein deacetylase sirtuin-1 isoform X1 [K11411; EC 2.3.1.286]
  mapk8a (117775780): mitogen-activated protein kinase 8 isoform X1 [K04440; EC 2.7.11.24]
  117775975: inhibitor of nuclear factor kappa-B kinase subunit alpha-like [K04467; EC 2.7.11.10]
  foxg1b (117776047): forkhead box protein G1b [K09385]
  117776052: Bcl-2-like protein 11 [K16341]
  fbxo32 (117776179): F-box only protein 32 [K10305]
  sgk2b (117776559): serine/threonine-protein kinase Sgk2b isoform X1 [K13302; EC 2.7.11.1]
  117776628: mothers against decapentaplegic homolog 4 [K04501]
  zgc:92606 (117776843): gamma-aminobutyric acid receptor-associated protein-like 1 [K08341]
  tgfb2 (117777108): transforming growth factor beta-2 proprotein [K13376]
  atg12 (117777116): ubiquitin-like protein ATG12 [K08336]
  117777178: TGF-beta receptor type-2-like [K04388; EC 2.7.11.30]
  117777183: forkhead box protein O6-like [K17847]
  prkag3a (117777476): LOW QUALITY PROTEIN: 5'-AMP-activated protein kinase subunit gamma-1 [K07200]
  egfra (117777712): epidermal growth factor receptor [K04361; EC 2.7.10.1]
  pik3r2 (117777997): phosphatidylinositol 3-kinase regulatory subunit beta [K02649]
  117778034: phosphatidylinositol 4,5-bisphosphate 3-kinase catalytic subunit alpha isoform [K00922; EC 2.7.1.153]
  bcl6ab (117778043): BCL6A transcription repressor b isoform X1 [K15618]
  klf2b (117778071): Krueppel-like factor 2b [K17845]
  117778159: phosphoinositide-3-kinase regulatory subunit alpha/beta/delta [K02649]
  stk11 (117778177): serine/threonine-protein kinase STK11 [K07298; EC 2.7.11.1]
  plk3 (117778212): serine/threonine-protein kinase PLK3 [K08862; EC 2.7.11.21]
  117778414: homer protein homolog 3-like isoform X1 [K15010]
  prkab2 (117778453): 5'-AMP-activated protein kinase subunit beta-2 [K07199]
  117778456: 5'-AMP-activated protein kinase, regulatory gamma subunit [K07200]
  gadd45aa (117778664): growth arrest and DNA-damage-inducible, alpha, a [K04402]
  insra (117778848): insulin receptor a isoform X1 [K04527; EC 2.7.10.1]
  zgc:158659 (117779227): phosphatidylinositol 4,5-bisphosphate 3-kinase catalytic subunit alpha isoform [K00922; EC 2.7.1.153]

Compounds on the reference map, across all species
ADP; AMP; L-Glutamate; D-Glucose; Phosphatidylinositol-3,4,5-trisphosphate

Related pathways
  Glycolysis / Gluconeogenesis; Citrate cycle (TCA cycle); Oxidative phosphorylation; MAPK signaling pathway; Cell cycle; Ubiquitin mediated proteolysis; Autophagy - animal; Apoptosis; TGF-beta signaling pathway; Insulin signaling pathway
